Amino acid biosynthesis

Organism: Hordeum vulgare
Source: Plant Reactome R-HVU-5655122; GO: amino acid biosynthetic process (GO:0008652)

Inferred computationally, by protein orthology, from the curated rice pathway; names of forms and residue numbers follow that pathway's proteins.

Part of: Amino acid metabolism
Sub-pathways:
- Alanine biosynthesis III
- Beta-alanine biosynthesis I
- Beta-alanine biosynthesis II
- Beta-alanine biosynthesis III
- Beta-alanine betaine biosynthesis
- Arginine biosynthesis
- Arginine biosynthesis II (acetyl cycle)
- Arginine degradation
- Asparagine biosynthesis
- Asparagine biosynthesis III
- Aspartate biosynthesis I
- Canavanine biosynthesis
- Citrulline biosynthesis
- Cysteine biosynthesis I
- Glutamate biosynthesis I
- Glutamate biosynthesis IV
- Glutamate biosynthesis V
- Glutamine biosynthesis I
- Glycine biosynthesis I
- Histidine biosynthesis I
- Homocysteine biosynthesis
- Homoserine biosynthesis
- Isoleucine biosynthesis from threonine
- Leucine biosynthesis
- Lysine biosynthesis I
- Lysine biosynthesis II
- Lysine biosynthesis VI
- Methionine biosynthesis II
- Ornithine biosynthesis
- Phenylalanine biosynthesis I
- Tryptophan biosynthesis
- Proline biosynthesis I
- Proline biosynthesis V (from arginine)
- Threonine biosynthesis from homoserine
- Valine biosynthesis
- Chorismate biosynthesis
- Glycine betaine biosynthesis III

Participating genes (sub-pathways included) (166): HORVU.MOREX.r3.1HG0003100, HORVU.MOREX.r3.1HG0078980, HORVU.MOREX.r3.2HG0131120, HORVU.MOREX.r3.2HG0188320, HORVU.MOREX.r3.5HG0424290, HORVU.MOREX.r3.5HG0519530, HORVU.MOREX.r3.6HG0573760, HORVU.MOREX.r3.6HG0588230, HORVU.MOREX.r3.6HG0626440, HORVU.MOREX.r3.7HG0658050, HORVU.MOREX.r3.7HG0678210, HORVU.MOREX.r3.7HG0715660, LOC123394976, LOC123395090, LOC123395219, LOC123397407, LOC123397666, LOC123398507, LOC123399757, LOC123399801, LOC123400170, LOC123401036, LOC123401172, LOC123401308, LOC123401360, LOC123401417, LOC123401438, LOC123401526, LOC123401680, LOC123401713, LOC123401718, LOC123401852, LOC123402254, LOC123402269, LOC123402363, LOC123402445, LOC123402558, LOC123402579, LOC123402876, LOC123403369, LOC123403689, LOC123403938, LOC123403956, LOC123404195, LOC123404479, LOC123404537, LOC123406086, LOC123406314, LOC123406324, LOC123407353, LOC123407417, LOC123407462, LOC123407495, LOC123408573, LOC123408783, LOC123409415, LOC123409968, LOC123410776, LOC123412235, LOC123412409, LOC123412445, LOC123412545, LOC123412692, LOC123413492, LOC123413551, LOC123415038, LOC123424403, LOC123424583, LOC123424678, LOC123424922, LOC123425096, LOC123425251, LOC123425301, LOC123426254, LOC123426378, LOC123426635, LOC123426933, LOC123426938, LOC123427010, LOC123427382, LOC123427448, LOC123427570, LOC123427787, LOC123427820, LOC123427906, LOC123428063, LOC123428135, LOC123428211, LOC123428341, LOC123429328, LOC123429379, LOC123435209, LOC123436551, LOC123438246, LOC123438304, LOC123439010, LOC123439134, LOC123439470, LOC123440008, LOC123440163, LOC123440894, LOC123441798, LOC123442236, LOC123442431, LOC123442434, LOC123442709, LOC123442742, LOC123442777, LOC123442868, LOC123443436, LOC123443518, LOC123443649, LOC123444122, LOC123444170, LOC123444301, LOC123444459, LOC123444487, LOC123444648, LOC123445314, LOC123445483, LOC123445639, LOC123446456, LOC123446919, LOC123446938, LOC123447059, LOC123447464, LOC123447497, LOC123447705, LOC123447720, LOC123447797, LOC123447824, LOC123448360, LOC123448372, LOC123448609, LOC123448864, LOC123448899, LOC123448911, LOC123448945, LOC123448990, LOC123449079, LOC123449081, LOC123449125, LOC123449167, LOC123449286, LOC123449441, LOC123449536, LOC123449651, LOC123449737, LOC123449752, LOC123449754, LOC123449819, LOC123449918, LOC123449947, LOC123451209, LOC123451848, LOC123451949, LOC123452068, LOC123452113, LOC123452336, LOC123452349, LOC123452432, LOC123452579, LOC123452720, LOC123452721, LOC123452967, LOC123453128